Organism: Clavibacter zhangzhiyongii. Proteins placed by automatic annotation (unreviewed entries).

Sub-pathway: L-homocysteine from S-adenosyl-L-homocysteine
Step 1 of 1: adenosylhomocysteinase (EC 3.13.2.1). Genes: ahcY (H9X71_04815, A0A7L7Z4P1)
  S-adenosyl-L-homocysteine + H2O = L-homocysteine + adenosine [RHEA:21708]

Pathway: L-homocysteine biosynthesis (amino-acid biosynthesis) in Clavibacter zhangzhiyongii.
